Protein glycosylation in Lacipirellula limnantheis

Class: Protein modification. Proteins placed by automatic annotation (unreviewed entries).

Other members. Genes: I41_36090 (A0A517U1C2)
